Organism: Bos taurus

Ligands in cell-cell communication lists:
1. APP (Amyloid-beta precursor protein (Fragment)): listed by ConnectomeDB2025; inferred from the human pair; PMID 22734645

Receptor: LRP10